GMP biosynthesis in Pseudogracilibacillus auburnensis

Class: Purine metabolism. Proteins placed by automatic annotation (unreviewed entries).

Sub-pathway: GMP from XMP (L-Gln route)
Step 1 of 1: GMP synthase (glutamine-hydrolyzing) (EC 6.3.5.2). Genes: guaA (DFR56_101319, A0A2V3W7U0)
  XMP + L-glutamine + ATP + H2O = GMP + L-glutamate + AMP + diphosphate + 2 H(+) [RHEA:11680]
